# Pantothenate and CoA biosynthesis - Streptomyces mirabilis
KEGG pathway smib00770
Organism: Streptomyces mirabilis (Prokaryotes > Bacteria > Actinomycetota > Streptomyces)
Genes are placed on KEGG's reference pathway by orthology. The organism may not use every step.
Only part of this genome's gene assignments is listed here.
Class: Metabolism > Metabolism of cofactors and vitamins

Pantothenate biosynthesis, valine/L-aspartate => pantothenate (module M00119, complete in this genome):
1. L-Valine <=> 3-Methyl-2-oxobutanoic acid. L-Valine + 2-Oxoglutarate <=> 3-Methyl-2-oxobutanoic acid + L-Glutamate (R01214, EC 2.6.1.42). Catalysed by branched-chain amino acid aminotransferase: SMIR_32185.
2. 3-Methyl-2-oxobutanoic acid => 2-Dehydropantoate. 5,10-Methylenetetrahydrofolate + 3-Methyl-2-oxobutanoic acid + H2O <=> Tetrahydrofolate + 2-Dehydropantoate (R01226, EC 2.1.2.11). Catalysed by 3-methyl-2-oxobutanoate hydroxymethyltransferase: panB (SMIR_27665).
3. 2-Dehydropantoate <=> (R)-Pantoate. Reaction R02472.
4. New starting compound: L-Aspartate => beta-Alanine. L-Aspartate <=> beta-Alanine + CO2 (R00489, EC 4.1.1.11). Catalysed by aspartate 1-decarboxylase: SMIR_00070.
5. (R)-Pantoate + beta-Alanine => Pantothenate. ATP + (R)-Pantoate + beta-Alanine <=> AMP + Diphosphate + Pantothenate (R02473, EC 6.3.2.1). Catalysed by pantoate--beta-alanine ligase: panC (SMIR_16065).

Coenzyme A biosynthesis, pantothenate => CoA (module M00120, complete in this genome):
1. Pantothenate => D-4'-Phosphopantothenate. ATP + Pantothenate <=> ADP + D-4'-Phosphopantothenate (R03018, EC 2.7.1.33). Catalysed by type I pantothenate kinase: coaA (SMIR_14420); type III pantothenate kinase: SMIR_16050.
2. D-4'-Phosphopantothenate => (R)-4'-Phosphopantothenoyl-L-cysteine. Reaction R04230 or R04231.
3. (R)-4'-Phosphopantothenoyl-L-cysteine => Pantetheine 4'-phosphate. Reaction R03269.
4. Pantetheine 4'-phosphate <=> Dephospho-CoA. ATP + Pantetheine 4'-phosphate <=> Diphosphate + Dephospho-CoA (R03035, EC 2.7.7.3). Catalysed by pantetheine-phosphate adenylyltransferase: coaD (SMIR_09610).
5. Dephospho-CoA => CoA. ATP + Dephospho-CoA <=> ADP + CoA (R00130, EC 2.7.1.24). Catalysed by dephospho-CoA kinase: SMIR_29130.

Further reactions:
- 3-Aminopropanal => beta-Alanine. 3-Aminopropanal + NAD+ + H2O <=> beta-Alanine + NADH + H+ (R00904, EC 1.2.1.3). Catalysed by aldehyde dehydrogenase (NAD+): SMIR_13280, SMIR_16250, SMIR_27205, SMIR_30980, SMIR_38120.
- CoA + Apo-[acyl-carrier protein] => Acyl-carrier protein + Adenosine 3',5'-bisphosphate. CoA + Apo-[acyl-carrier protein] <=> Adenosine 3',5'-bisphosphate + Acyl-carrier protein (R01625, EC 2.7.8.7, 2.7.8.-). Catalysed by holo-[acyl-carrier protein] synthase: SMIR_14375; enterobactin synthetase component D / holo-[acyl-carrier protein] synthase: SMIR_01785; 4'-phosphopantetheinyl transferase: SMIR_18300.
- Acyl-carrier protein => Pantetheine 4'-phosphate + Apo-[acyl-carrier protein]. Acyl-carrier protein + H2O <=> Pantetheine 4'-phosphate + Apo-[acyl-carrier protein] (R01623, EC 3.1.4.14). Catalysed by [acyl-carrier-protein] phosphodiesterase: SMIR_01790.
- Pyruvate => (S)-2-Acetolactate. (S)-2-Acetolactate + CO2 <=> 2 Pyruvate (R00226, EC 2.2.1.6). Catalysed by acetolactate synthase I/III small subunit: ilvN (SMIR_10040).
- (S)-2-Acetolactate => (R)-2,3-Dihydroxy-3-methylbutanoate. (R)-2,3-Dihydroxy-3-methylbutanoate + NADP+ <=> (S)-2-Acetolactate + NADPH + H+ (R04439, EC 1.1.1.86). Catalysed by ketol-acid reductoisomerase: ilvC (SMIR_10035).
- (R)-2,3-Dihydroxy-3-methylbutanoate => 3-Methyl-2-oxobutanoic acid. (R)-2,3-Dihydroxy-3-methylbutanoate <=> 3-Methyl-2-oxobutanoic acid + H2O (R04441, EC 4.2.1.9). Catalysed by dihydroxy-acid dehydratase: ilvD (SMIR_15910).
- 5,6-Dihydrouracil => 3-Ureidopropionate. 5,6-Dihydrouracil + H2O <=> 3-Ureidopropionate (R02269, EC 3.5.2.2). Catalysed by dihydropyrimidinase: hydA (SMIR_04210).
- 3-Ureidopropionate => beta-Alanine. 3-Ureidopropionate + H2O <=> beta-Alanine + CO2 + Ammonia (R00905, EC 3.5.1.6). Catalysed by beta-ureidopropionase / N-carbamoyl-L-amino-acid hydrolase: SMIR_22660.
- Pantetheine => Pantetheine 4'-phosphate. ATP + Pantetheine <=> ADP + Pantetheine 4'-phosphate (R02971, EC 2.7.1.33). Catalysed by type I pantothenate kinase: coaA; type III pantothenate kinase: SMIR_16050.
- N-((R)-Pantothenoyl)-L-cysteine => (R)-4'-Phosphopantothenoyl-L-cysteine. ATP + N-((R)-Pantothenoyl)-L-cysteine <=> ADP + (R)-4'-Phosphopantothenoyl-L-cysteine (R04391, EC 2.7.1.33). Catalysed by type I pantothenate kinase: coaA; type III pantothenate kinase: SMIR_16050.

Modules complete in this genome:
- Valine/isoleucine biosynthesis, pyruvate => valine / 2-oxobutanoate => isoleucine (M00019)
- Pantothenate biosynthesis, valine/L-aspartate => pantothenate (M00119)
- Coenzyme A biosynthesis, pantothenate => CoA (M00120)
